Proline degradation in Thermomicrobium roseum DSM 5159

Genome GCF_000021685.1 (Other_Bacteria); 2 of 2 orthologous groups present.

- AdhE, Succinate-semialdehyde dehydrogenase (COG1012; EC 1.2.1.16): TRD_RS06870 (WP_015922415.1, 478 aa), TRD_RS07360 (WP_015922517.1, 499 aa), TRD_RS08520 (WP_015922767.1, 501 aa), TRD_RS09280 (WP_012643098.1, 490 aa)
- PutA, Proline dehydrogenase (COG0506; EC 1.5.5.2): TRD_RS11880 (WP_012643025.1, 306 aa)
